One subsystem of Roseitalea-porphyridii (paromita98/RECONSTRUCTION-OF-GENOME-SCALE-METABOLIC-MODEL), a genome-scale metabolic model of Roseitalea porphyridii: 66 reactions and 16 genes.

reaction | equation | compartment | EC | gene rule | PMID
Propanoyl-CoA:carbon-dioxide ligase (ADP-forming) | ATP + H2CO3 + Propionyl-CoA -> Phosphate + H+ + ADP + D-methylmalonyl-CoA | cytosol | 6.4.1.3 | (NZ_CP036532_1_2009816_2008281 or NZ_CP036532_1_2097722_2096217) and NZ_CP036532_1_2064123_2062114 | -
Dodecanoyl-[acyl-carrier protein]:malonyl-CoA C-acyltransferase(decarboxylating, oxoacyl- and enoyl-reducing) | H+ + NADH + (2E)-Dodecenoyl-[acp] -> NAD + Dodecanoyl-ACP | cytosol | 1.3.1.9 | NZ_CP036532_1_441983_443503 or NZ_CP036532_1_682438_681659 or NZ_CP036532_1_918124_916592 or NZ_CP036532_1_989057_988296 | -
dodecanoyl-[acyl-carrier-protein]:malonyl-[acyl-carrier-protein] C-acyltransferase (decarboxylating) | H+ + Dodecanoyl-ACP + Malonyl-acyl-carrierprotein- -> CO2 + 3-oxotetradecanoyl-acp + ACP | cytosol | 2.3.1.179, 2.3.1.41 | NZ_CP036532_1_1339208_1340461 or NZ_CP036532_1_139637_140842 or NZ_CP036532_1_1434014_1434982 or NZ_CP036532_1_2526525_2527781 or NZ_CP036532_1_441983_443503 or NZ_CP036532_1_683691_682477 or NZ_CP036532_1_918124_916592 | -
(3R)-3-Hydroxytetradecanoyl-[acyl-carrier-protein]:NADP+ oxidoreductase | NADP + HMA <-> H+ + NADPH + 3-oxotetradecanoyl-acp | cytosol | 1.1.1.100 | NZ_CP036532_1_1338063_1338797 or NZ_CP036532_1_441983_443503 or NZ_CP036532_1_918124_916592 | -
acetyl-CoA:[acyl-carrier-protein] S-acetyltransferase | Acetyl-CoA + ACP <-> CoA + Acetyl-ACP | cytosol | 2.3.1.180 | NZ_CP036532_1_1434014_1434982 or NZ_CP036532_1_441983_443503 or NZ_CP036532_1_918124_916592 | -
Acyl-[acyl-carrier-protein]:malonyl-[acyl-carrier-protein] C-acyltransferase (decarboxylating) | H+ + Malonyl-acyl-carrierprotein- + Acetyl-ACP -> CO2 + Acetoacetyl-ACP + ACP | cytosol | 2.3.1.179, 2.3.1.41 | NZ_CP036532_1_1339208_1340461 or NZ_CP036532_1_139637_140842 or NZ_CP036532_1_1434014_1434982 or NZ_CP036532_1_2526525_2527781 or NZ_CP036532_1_441983_443503 or NZ_CP036532_1_683691_682477 or NZ_CP036532_1_918124_916592 | -
(3R)-3-Hydroxybutanoyl-[acyl-carrier protein]:NADP+ oxidoreductase | NADP + (R)-3-Hydroxybutanoyl-[acyl-carrier protein] <-> H+ + NADPH + Acetoacetyl-ACP | cytosol | 1.1.1.100 | NZ_CP036532_1_1338063_1338797 or NZ_CP036532_1_441983_443503 or NZ_CP036532_1_918124_916592 | -
Malonyl-CoA:[acyl-carrier-protein] S-malonyltransferase | Malonyl-CoA + ACP -> CoA + Malonyl-acyl-carrierprotein- | cytosol | 2.3.1.86 | NZ_CP036532_1_441983_443503 or NZ_CP036532_1_918124_916592 | -
Octanoyl-[acyl-carrier protein]:malonyl-[acyl-carrier-protein] C-acyltransferase (decarboxylating) | H+ + Octanoyl-ACP + Malonyl-acyl-carrierprotein- -> CO2 + 3-oxodecanoyl-acp + ACP | cytosol | 2.3.1.179, 2.3.1.41 | NZ_CP036532_1_1339208_1340461 or NZ_CP036532_1_139637_140842 or NZ_CP036532_1_1434014_1434982 or NZ_CP036532_1_2526525_2527781 or NZ_CP036532_1_441983_443503 or NZ_CP036532_1_683691_682477 or NZ_CP036532_1_918124_916592 | -
(3R)-3-Hydroxydecanoyl-[acyl-carrier-protein]:NADP+ oxidoreductase | H+ + NADPH + 3-oxodecanoyl-acp -> NADP + (R)-3-Hydroxydecanoyl-[acyl-carrier protein] | cytosol | 1.1.1.100 | NZ_CP036532_1_1338063_1338797 or NZ_CP036532_1_441983_443503 or NZ_CP036532_1_918124_916592 | -
(3R)-3-Hydroxybutanoyl-[acyl-carrier-protein] hydro-lyase | (R)-3-Hydroxydecanoyl-[acyl-carrier protein] <-> H2O + (2E)-Decenoyl-[acp] | cytosol | 4.2.1.59, 4.2.1.58, 4.2.1.60, 4.2.1.61 | NZ_CP036532_1_441983_443503 or NZ_CP036532_1_684224_683724 or NZ_CP036532_1_918124_916592 | -
Decanoyl-[acyl-carrier protein]:malonyl-CoA C-acyltransferase(decarboxylating, oxoacyl- and enoyl-reducing) | H+ + NADH + (2E)-Decenoyl-[acp] -> NAD + Decanoyl-ACP | cytosol | 1.3.1.9 | NZ_CP036532_1_441983_443503 or NZ_CP036532_1_682438_681659 or NZ_CP036532_1_918124_916592 or NZ_CP036532_1_989057_988296 | -
Decanoyl-[acyl-carrier protein]:malonyl-[acyl-carrier-protein] C-acyltransferase (decarboxylating) | H+ + Decanoyl-ACP + Malonyl-acyl-carrierprotein- -> CO2 + 3-oxododecanoyl-acp + ACP | cytosol | 2.3.1.179, 2.3.1.41 | NZ_CP036532_1_1339208_1340461 or NZ_CP036532_1_139637_140842 or NZ_CP036532_1_1434014_1434982 or NZ_CP036532_1_2526525_2527781 or NZ_CP036532_1_441983_443503 or NZ_CP036532_1_683691_682477 or NZ_CP036532_1_918124_916592 | -
(3R)-3-Hydroxydodecanoyl-[acyl-carrier-protein]:NADP+ oxidoreductase | NADP + D-3-Hydroxydodecanoyl-[acp] <-> H+ + NADPH + 3-oxododecanoyl-acp | cytosol | 1.1.1.100 | NZ_CP036532_1_1338063_1338797 or NZ_CP036532_1_441983_443503 or NZ_CP036532_1_918124_916592 | -
Tetradecanoyl-[acyl-carrier protein]:malonyl-[acyl-carrier-protein] C-acyltransferase (decarboxylating) | H+ + Myristoyl-ACP + Malonyl-acyl-carrierprotein- -> CO2 + 3-oxohexadecanoyl-acp + ACP | cytosol | 2.3.1.179, 2.3.1.41 | NZ_CP036532_1_1339208_1340461 or NZ_CP036532_1_139637_140842 or NZ_CP036532_1_1434014_1434982 or NZ_CP036532_1_2526525_2527781 or NZ_CP036532_1_441983_443503 or NZ_CP036532_1_683691_682477 or NZ_CP036532_1_918124_916592 | -
(3R)-3-Hydroxypalmitoyl-[acyl-carrier-protein]:NADP+ oxidoreductase | NADP + R-3-hydroxypalmitoyl-acyl-carrierprotein- <-> H+ + NADPH + 3-oxohexadecanoyl-acp | cytosol | 1.1.1.100 | NZ_CP036532_1_1338063_1338797 or NZ_CP036532_1_441983_443503 or NZ_CP036532_1_918124_916592 | -
butyryl-[acyl-carrier protein]:malonyl-[acyl-carrier-protein] C-acyltransferase (decarboxylating) | H+ + Butyryl-ACP + Malonyl-acyl-carrierprotein- -> CO2 + 3-Oxohexanoyl-[acp] + ACP | cytosol | 2.3.1.179, 2.3.1.41 | NZ_CP036532_1_1339208_1340461 or NZ_CP036532_1_139637_140842 or NZ_CP036532_1_1434014_1434982 or NZ_CP036532_1_2526525_2527781 or NZ_CP036532_1_441983_443503 or NZ_CP036532_1_683691_682477 or NZ_CP036532_1_918124_916592 | -
(3R)-3-Hydroxyhexanoyl-[acyl-carrier-protein]:NADP+ oxidoreductase | NADP + D-3-Hydroxyhexanoyl-[acp] <-> H+ + NADPH + 3-Oxohexanoyl-[acp] | cytosol | 1.1.1.100 | NZ_CP036532_1_1338063_1338797 or NZ_CP036532_1_441983_443503 or NZ_CP036532_1_918124_916592 | -
hexanoyl-[acyl-carrier protein]:malonyl-[acyl-carrier-protein] C-acyltransferase (decarboxylating) | H+ + Hexanoyl-ACP + Malonyl-acyl-carrierprotein- -> CO2 + 3-oxooctanoyl-acp + ACP | cytosol | 2.3.1.179, 2.3.1.41 | NZ_CP036532_1_1339208_1340461 or NZ_CP036532_1_139637_140842 or NZ_CP036532_1_1434014_1434982 or NZ_CP036532_1_2526525_2527781 or NZ_CP036532_1_441983_443503 or NZ_CP036532_1_683691_682477 or NZ_CP036532_1_918124_916592 | -
(3R)-3-Hydroxyoctanoyl-[acyl-carrier-protein]:NADP+ oxidoreductase | NADP + (R)-3-Hydroxyoctanoyl-[acyl-carrier protein] <-> H+ + NADPH + 3-oxooctanoyl-acp | cytosol | 1.1.1.100 | NZ_CP036532_1_1338063_1338797 or NZ_CP036532_1_441983_443503 or NZ_CP036532_1_918124_916592 | -
3-oxoacyl-[acyl-carrier-protein] synthase (n-C12:1) | H+ + Malonyl-acyl-carrierprotein- + cis-dec-3-enoyl-[acyl-carrier protein] -> CO2 + ACP + 3-oxo-cis-dodec-5-enoyl-[acyl-carrier protein] | cytosol | 2.3.1.179, 2.3.1.41 | NZ_CP036532_1_1339208_1340461 or NZ_CP036532_1_139637_140842 or NZ_CP036532_1_2526525_2527781 or NZ_CP036532_1_683691_682477 | -
3-oxoacyl-[acyl-carrier-protein] reductase (n-C12:1) | H+ + NADPH + 3-oxo-cis-dodec-5-enoyl-[acyl-carrier protein] <-> NADP + (R)-3-hydroxy-cis-dodec-5-enoyl-[acyl-carrier protein] | cytosol | 1.1.1.100 | NZ_CP036532_1_1338063_1338797 | -
3-hydroxyacyl-[acyl-carrier-protein] dehydratase (n-C12:1) | (R)-3-hydroxy-cis-dodec-5-enoyl-[acyl-carrier protein] -> H2O + trans-3-cis-5-dodecenoyl-[acyl-carrier protein] | cytosol | 4.2.1.59, 4.2.1.58, 4.2.1.60, 4.2.1.61 | NZ_CP036532_1_684224_683724 | -
enoyl-[acyl-carrier-protein] reductase (NADH) (n-C12:1) | H+ + NADH + trans-3-cis-5-dodecenoyl-[acyl-carrier protein] <-> NAD + cis-dodec-5-enoyl-[acyl-carrier protein] | cytosol | 1.3.1.9 | NZ_CP036532_1_682438_681659 or NZ_CP036532_1_989057_988296 | -
3-oxoacyl-[acyl-carrier-protein] synthase (n-C14:1) | H+ + Malonyl-acyl-carrierprotein- + cis-dodec-5-enoyl-[acyl-carrier protein] -> CO2 + ACP + 3-oxo-cis-myristol-7-eoyl-[acyl-carrier protein] | cytosol | 2.3.1.179, 2.3.1.41 | NZ_CP036532_1_1339208_1340461 or NZ_CP036532_1_139637_140842 or NZ_CP036532_1_2526525_2527781 or NZ_CP036532_1_683691_682477 | -
3-oxoacyl-[acyl-carrier-protein] reductase (n-C14:1) | H+ + NADPH + 3-oxo-cis-myristol-7-eoyl-[acyl-carrier protein] <-> NADP + (R)-3-hydroxy-cis-myristol-7-eoyl-[acyl-carrier protein] | cytosol | 1.1.1.100 | NZ_CP036532_1_1338063_1338797 | -
3-hydroxyacyl-[acyl-carrier-protein] dehydratase (n-C14:1) | (R)-3-hydroxy-cis-myristol-7-eoyl-[acyl-carrier protein] -> H2O + trans-3-cis-7-myristoleoyl-[acyl-carrier protein] | cytosol | 4.2.1.59, 4.2.1.58, 4.2.1.60, 4.2.1.61 | NZ_CP036532_1_684224_683724 | -
enoyl-[acyl-carrier-protein] reductase (NADH) (n-C14:1) | H+ + NADH + trans-3-cis-7-myristoleoyl-[acyl-carrier protein] <-> NAD + Tetradecenoyl-ACP | cytosol | 1.3.1.9 | NZ_CP036532_1_682438_681659 or NZ_CP036532_1_989057_988296 | -
3-oxoacyl-[acyl-carrier-protein] synthase (n-C16:1) | H+ + Malonyl-acyl-carrierprotein- + Tetradecenoyl-ACP -> CO2 + ACP + 3-oxo-cis-palm-9-eoyl-[acyl-carrier protein] | cytosol | 2.3.1.179, 2.3.1.41 | NZ_CP036532_1_1339208_1340461 or NZ_CP036532_1_139637_140842 or NZ_CP036532_1_2526525_2527781 or NZ_CP036532_1_683691_682477 | -
3-oxoacyl-[acyl-carrier-protein] reductase (n-C16:1) | H+ + NADPH + 3-oxo-cis-palm-9-eoyl-[acyl-carrier protein] <-> NADP + (R)-3-hydroxy-cis-palm-9-eoyl-[acyl-carrier protein] | cytosol | 1.1.1.100 | NZ_CP036532_1_1338063_1338797 | -
3-hydroxyacyl-[acyl-carrier-protein] dehydratase (n-C16:1) | (R)-3-hydroxy-cis-palm-9-eoyl-[acyl-carrier protein] -> H2O + trans-3-cis-9-palmitoleoyl-[acyl-carrier protein] | cytosol | 4.2.1.59, 4.2.1.58, 4.2.1.60, 4.2.1.61 | NZ_CP036532_1_684224_683724 | -
enoyl-[acyl-carrier-protein] reductase (NADH) (n-C16:1) | H+ + NADH + trans-3-cis-9-palmitoleoyl-[acyl-carrier protein] <-> NAD + Hexadecenoyl-ACP | cytosol | 1.3.1.9 | NZ_CP036532_1_682438_681659 or NZ_CP036532_1_989057_988296 | -
3-oxoacyl-[acyl-carrier-protein] synthase (n-C18:1) | H+ + Malonyl-acyl-carrierprotein- + Hexadecenoyl-ACP -> CO2 + ACP + 3-oxo-cis-vacc-11-enoyl-[acyl-carrier protein] | cytosol | 2.3.1.179, 2.3.1.41 | NZ_CP036532_1_1339208_1340461 or NZ_CP036532_1_139637_140842 or NZ_CP036532_1_2526525_2527781 or NZ_CP036532_1_683691_682477 | -
3-oxoacyl-[acyl-carrier-protein] reductase (n-C18:1) | H+ + NADPH + 3-oxo-cis-vacc-11-enoyl-[acyl-carrier protein] <-> NADP + (R)-3-hydroxy-cis-vacc-11-enoyl-[acyl-carrier protein] | cytosol | 1.1.1.100 | NZ_CP036532_1_1338063_1338797 | -
3-hydroxyacyl-[acyl-carrier-protein] dehydratase (n-C18:1) | (R)-3-hydroxy-cis-vacc-11-enoyl-[acyl-carrier protein] -> H2O + trans-3-cis-11-vacceoyl-[acyl-carrier protein] | cytosol | 4.2.1.59, 4.2.1.58, 4.2.1.60, 4.2.1.61 | NZ_CP036532_1_684224_683724 | -
enoyl-[acyl-carrier-protein] reductase (NADH) (n-C18:1) | H+ + NADH + trans-3-cis-11-vacceoyl-[acyl-carrier protein] <-> NAD + Octadecenoyl-ACP | cytosol | 1.3.1.9 | NZ_CP036532_1_682438_681659 or NZ_CP036532_1_989057_988296 | -
3-oxoacyl-[acyl-carrier-protein] synthase (n-C18:0) | H+ + Malonyl-acyl-carrierprotein- + Palmitoyl-ACP -> CO2 + ACP + 3-Oxooctadecanoyl-[acyl-carrier protein] | cytosol | 2.3.1.179, 2.3.1.41 | NZ_CP036532_1_1339208_1340461 or NZ_CP036532_1_139637_140842 or NZ_CP036532_1_2526525_2527781 or NZ_CP036532_1_683691_682477 | -
3-oxoacyl-[acyl-carrier-protein] reductase (n-C18:0) | H+ + NADPH + 3-Oxooctadecanoyl-[acyl-carrier protein] <-> NADP + R-3-Hydroxyoctadecanoyl-acyl-carrierprotein- | cytosol | 1.1.1.100 | NZ_CP036532_1_1338063_1338797 | -
3-hydroxyacyl-[acyl-carrier-protein] dehydratase (n-C18:0) | R-3-Hydroxyoctadecanoyl-acyl-carrierprotein- -> H2O + trans-octadec-2-enoyl-[acyl-carrier protein] | cytosol | 4.2.1.59, 4.2.1.58, 4.2.1.60, 4.2.1.61 | NZ_CP036532_1_684224_683724 | -
b-ketoacyl synthetase (Iso-C14:0) | 12 H+ + 8 NADPH + 4 Malonyl-acyl-carrierprotein- + Iso-C6:0 ACP -> 4 H2O + 4 CO2 + 8 NADP + 4 ACP + Iso-C14:0 ACP | cytosol | 2.3.1.179, 2.3.1.41 | NZ_CP036532_1_1339208_1340461 or NZ_CP036532_1_139637_140842 or NZ_CP036532_1_2526525_2527781 or NZ_CP036532_1_683691_682477 | -
b-ketoacyl synthetase (Iso-C15:0) | 12 H+ + 8 NADPH + 4 Malonyl-acyl-carrierprotein- + Iso-C7:0 ACP -> 4 H2O + 4 CO2 + 8 NADP + 4 ACP + iso-C15:0 ACP | cytosol | 2.3.1.179, 2.3.1.41 | NZ_CP036532_1_1339208_1340461 or NZ_CP036532_1_139637_140842 or NZ_CP036532_1_2526525_2527781 or NZ_CP036532_1_683691_682477 | -
b-ketoacyl synthetase (C15:0) | 15 H+ + 10 NADPH + 5 Malonyl-acyl-carrierprotein- + Fatty Acid (n-C5:0 ACP) -> 5 H2O + 5 CO2 + 10 NADP + 5 ACP + pentadecanoyl-ACP (n-C15:0ACP) | cytosol | 2.3.1.179, 2.3.1.41 | NZ_CP036532_1_1339208_1340461 or NZ_CP036532_1_139637_140842 or NZ_CP036532_1_2526525_2527781 or NZ_CP036532_1_683691_682477 | -
b-ketoacyl synthetase (Iso-C16:0) | 15 H+ + 10 NADPH + 5 Malonyl-acyl-carrierprotein- + Iso-C6:0 ACP -> 5 H2O + 5 CO2 + 10 NADP + 5 ACP + Iso-C16:0 ACP | cytosol | 2.3.1.179, 2.3.1.41 | NZ_CP036532_1_1339208_1340461 or NZ_CP036532_1_139637_140842 or NZ_CP036532_1_2526525_2527781 or NZ_CP036532_1_683691_682477 | -
b-ketoacyl synthetase (C17:0) | 18 H+ + 12 NADPH + 6 Malonyl-acyl-carrierprotein- + Fatty Acid (n-C5:0 ACP) -> 6 H2O + 6 CO2 + 12 NADP + 6 ACP + heptadecanoyl-ACP (n-C17:0ACP) | cytosol | 2.3.1.179, 2.3.1.41 | NZ_CP036532_1_1339208_1340461 or NZ_CP036532_1_139637_140842 or NZ_CP036532_1_2526525_2527781 or NZ_CP036532_1_683691_682477 | -
MALONYL-ACPDECARBOX-RXN | H+ + Malonyl-acyl-carrierprotein- -> CO2 + Acetyl-ACP | cytosol | 2.3.1.179, 2.3.1.41 | NZ_CP036532_1_1339208_1340461 or NZ_CP036532_1_139637_140842 or NZ_CP036532_1_2526525_2527781 or NZ_CP036532_1_683691_682477 | -
(3R)-3-Hydroxybutanoyl-[acyl-carrier-protein] hydro-lyase | (R)-3-Hydroxybutanoyl-[acyl-carrier protein] -> H2O + But-2-enoyl-[acyl-carrier protein] | cytosol | 4.2.1.59, 4.2.1.58, 4.2.1.60, 4.2.1.61 | NZ_CP036532_1_684224_683724 | -
Butyryl-[acyl-carrier protein]:malonyl-CoA C-acyltransferase(decarboxylating, oxoacyl- and enoyl-reducing) | H+ + NADH + But-2-enoyl-[acyl-carrier protein] -> NAD + Butyryl-ACP | cytosol | 1.3.1.9 | NZ_CP036532_1_441983_443503 or NZ_CP036532_1_682438_681659 or NZ_CP036532_1_918124_916592 or NZ_CP036532_1_989057_988296 | -
3-hydroxyacyl-[acyl-carrier-protein] dehydratase (n-C4:0) | (R)-3-Hydroxyacyl-[acyl-carrier protein] <-> H2O + But-2-enoyl-[acyl-carrier protein] | cytosol | 4.2.1.59, 4.2.1.58, 4.2.1.60, 4.2.1.61 | NZ_CP036532_1_684224_683724 | -
(3R)-3-Hydroxybutanoyl-[acyl-carrier-protein] hydro-lyase | D-3-Hydroxyhexanoyl-[acp] <-> H2O + (2E)-Hexenoyl-[acp] | cytosol | 4.2.1.59, 4.2.1.58, 4.2.1.60, 4.2.1.61 | NZ_CP036532_1_441983_443503 or NZ_CP036532_1_684224_683724 or NZ_CP036532_1_918124_916592 | -
Hexanoyl-[acyl-carrier protein]:malonyl-CoA C-acyltransferase(decarboxylating, oxoacyl- and enoyl-reducing) | H+ + NADH + (2E)-Hexenoyl-[acp] -> NAD + Hexanoyl-ACP | cytosol | 1.3.1.9 | NZ_CP036532_1_441983_443503 or NZ_CP036532_1_682438_681659 or NZ_CP036532_1_918124_916592 or NZ_CP036532_1_989057_988296 | -
(3R)-3-Hydroxypalmitoyl-[acyl-carrier-protein] hydro-lyase | R-3-hydroxypalmitoyl-acyl-carrierprotein- <-> H2O + (2E)-Hexadecenoyl-[acp] | cytosol | 4.2.1.59, 4.2.1.58, 4.2.1.60, 4.2.1.61 | NZ_CP036532_1_441983_443503 or NZ_CP036532_1_684224_683724 or NZ_CP036532_1_918124_916592 | -
Hexadecanoyl-[acyl-carrier protein]:malonyl-CoA C-acyltransferase(decarboxylating, oxoacyl- and enoyl-reducing) | H+ + NADH + (2E)-Hexadecenoyl-[acp] -> NAD + hexadecanoyl-acp | cytosol | 1.3.1.9 | NZ_CP036532_1_441983_443503 or NZ_CP036532_1_682438_681659 or NZ_CP036532_1_918124_916592 or NZ_CP036532_1_989057_988296 | -
trans hexadecenoyl-[acp] reductase | H+ + NADH + (2E)-Hexadecenoyl-[acp] -> NAD + Palmitoyl-ACP | cytosol | 1.3.1.9 | NZ_CP036532_1_682438_681659 or NZ_CP036532_1_989057_988296 | -
(3R)-3-Hydroxybutanoyl-[acyl-carrier-protein] hydro-lyase | (R)-3-Hydroxyoctanoyl-[acyl-carrier protein] -> H2O + (2E)-Octenoyl-[acp] | cytosol | 4.2.1.59, 4.2.1.58, 4.2.1.60, 4.2.1.61 | NZ_CP036532_1_441983_443503 or NZ_CP036532_1_684224_683724 or NZ_CP036532_1_918124_916592 | -
Octanoyl-[acyl-carrier protein]:malonyl-CoA C-acyltransferase(decarboxylating, oxoacyl- and enoyl-reducing) | H+ + NADH + (2E)-Octenoyl-[acp] -> NAD + Octanoyl-ACP | cytosol | 1.3.1.9 | NZ_CP036532_1_441983_443503 or NZ_CP036532_1_682438_681659 or NZ_CP036532_1_918124_916592 or NZ_CP036532_1_989057_988296 | -
(3R)-3-Hydroxypalmitoyl-[acyl-carrier-protein] hydro-lyase | HMA <-> H2O + (2E)-Tetradecenoyl-[acp] | cytosol | 4.2.1.59, 4.2.1.58, 4.2.1.60, 4.2.1.61 | NZ_CP036532_1_441983_443503 or NZ_CP036532_1_684224_683724 or NZ_CP036532_1_918124_916592 | -
Tetradecanoyl-[acyl-carrier protein]:malonyl-CoA C-acyltransferase(decarboxylating, oxoacyl- and enoyl-reducing) | H+ + NADH + (2E)-Tetradecenoyl-[acp] -> NAD + Myristoyl-ACP | cytosol | 1.3.1.9 | NZ_CP036532_1_441983_443503 or NZ_CP036532_1_682438_681659 or NZ_CP036532_1_918124_916592 or NZ_CP036532_1_989057_988296 | -
acyl-[acyl-carrier-protein]:NAD+ oxidoreductase | H+ + NADH + trans-2,3-Dehydroacyl-[acyl-carrier protein] -> NAD + Acyl-[acyl-carrier protein] | cytosol | 1.3.1.9 | NZ_CP036532_1_682438_681659 or NZ_CP036532_1_989057_988296 | -
S-Adenosyl-L-methionine:unsaturated-phospholipid methyltransferase (cyclizing) | S-Adenosyl-L-methionine + Phospholipid olefinic fatty acid -> H+ + S-Adenosyl-homocysteine + Phospholipid cyclopropane fatty acid | cytosol | 2.1.1.79 | NZ_CP036532_1_1632472_1631297 or NZ_CP036532_1_891456_890287 | -
(3R)-3-Hydroxypalmitoyl-[acyl-carrier protein] hydro-lyase | R-3-hydroxypalmitoyl-acyl-carrierprotein- <-> H2O + 2-Hexadecenoyl-[acyl-carrier protein] | cytosol | 4.2.1.59, 4.2.1.58, 4.2.1.60, 4.2.1.61 | NZ_CP036532_1_684224_683724 | -
rxn07579 | H+ + NADH + (2E)-Octadecenoyl-[acp] -> NAD + Stearoyl-[acyl-carrier protein] | cytosol | 1.3.1.9 | NZ_CP036532_1_682438_681659 or NZ_CP036532_1_989057_988296 | -
cyclopropane fatty acid synthase (Phosphatidylethanolamine, n-C16:0) | 2 S-Adenosyl-L-methionine + phosphatidylethanolamine dihexadec-9enoyl -> 3 H+ + 2 S-Adenosyl-homocysteine + cyclopropane phosphatidylethanolamine dihexadec-9,10-cyclo-anoyl | cytosol | 2.1.1.79 | NZ_CP036532_1_1632472_1631297 or NZ_CP036532_1_891456_890287 | -
cyclopropane fatty acid synthase (Phosphatidylglycerol, n-C16:0) | 2 S-Adenosyl-L-methionine + Phosphatidylglycerol dihexadec-9-enoyl -> 2 H+ + 2 S-Adenosyl-homocysteine + cyclopropane phosphatidylglycerol dihexadec-9,10-cyclo-anoyl | cytosol | 2.1.1.79 | NZ_CP036532_1_1632472_1631297 or NZ_CP036532_1_891456_890287 | -
cyclopropane fatty acid synthase (Phosphatidylethanolamine, n-C18:0) | 2 S-Adenosyl-L-methionine + phosphatidylethanolamine dioctadec-11-enoyl -> 3 H+ + 2 S-Adenosyl-homocysteine + cyclopropane phosphatidylethanolamine dioctadec-11,12-cyclo-anoyl | cytosol | 2.1.1.79 | NZ_CP036532_1_1632472_1631297 or NZ_CP036532_1_891456_890287 | -
cyclopropane fatty acid synthase (Phosphatidylglycerol, n-C18:0) | 2 S-Adenosyl-L-methionine + Phosphatidylglycerol dioctadec-11-enoyl -> 2 H+ + 2 S-Adenosyl-homocysteine + cyclopropane phosphatidylglycerol dioctadec-11,12-cyclo-anoyl | cytosol | 2.1.1.79 | NZ_CP036532_1_1632472_1631297 or NZ_CP036532_1_891456_890287 | -
butanoyl-CoA:carbon-dioxide ligase (ADP-forming) | 4 H+ + ATP + H2CO3 + Butyryl-CoA -> Phosphate + ADP + Ethylmalonyl-CoA | cytosol | 6.4.1.3 | (NZ_CP036532_1_2009816_2008281 or NZ_CP036532_1_2097722_2096217) and NZ_CP036532_1_2064123_2062114 | -

Genes: NZ_CP036532_1_2009816_2008281, NZ_CP036532_1_2097722_2096217, NZ_CP036532_1_2064123_2062114, NZ_CP036532_1_441983_443503, NZ_CP036532_1_682438_681659, NZ_CP036532_1_918124_916592, NZ_CP036532_1_989057_988296, NZ_CP036532_1_684224_683724, NZ_CP036532_1_1338063_1338797, NZ_CP036532_1_1339208_1340461, NZ_CP036532_1_139637_140842, NZ_CP036532_1_1434014_1434982, NZ_CP036532_1_2526525_2527781, NZ_CP036532_1_683691_682477, NZ_CP036532_1_1632472_1631297, NZ_CP036532_1_891456_890287

Subsystem: mycolate biosynthesis